L-threonine biosynthesis in Amycolatopsis balhimycina DSM 5908

Class: Amino-acid biosynthesis. Proteins placed by automatic annotation (unreviewed entries).

Sub-pathway: L-threonine from L-aspartate
Step 1 of 5: aspartate kinase (EC 2.7.2.4). Genes: DMA12_29280 (A0A428W982)
  L-aspartate + ATP = 4-phospho-L-aspartate + ADP [RHEA:23776]
Step 2 of 5: aspartate-semialdehyde dehydrogenase (EC 1.2.1.11). Genes: asd (DMA12_29275, A0A428W976)
  L-aspartate 4-semialdehyde + phosphate + NADP(+) = 4-phospho-L-aspartate + NADPH + H(+) [RHEA:24284]
Step 3 of 5: homoserine dehydrogenase (EC 1.1.1.3). Genes: DMA12_03590 (A0A428X2K7)
  L-homoserine + NAD(+) = L-aspartate 4-semialdehyde + NADH + H(+) [RHEA:15757]
  L-homoserine + NADP(+) = L-aspartate 4-semialdehyde + NADPH + H(+) [RHEA:15761]
Step 4 of 5: homoserine kinase (EC 2.7.1.39). Genes: thrB (DMA12_03580, A0A428X2G1)
  L-homoserine + ATP = O-phospho-L-homoserine + ADP + H(+) [RHEA:13985]
Step 5 of 5: threonine synthase (EC 4.2.3.1). Genes: DMA12_03585 (A0A428X2I9)
  O-phospho-L-homoserine + H2O = L-threonine + phosphate [RHEA:10840]
